Organism: Hyalomma excavatum. Proteins placed by automatic annotation (unreviewed entries).

Other members. Genes: A0A131XK99

Pathway: methylglyoxal degradation (secondary metabolite metabolism) in Hyalomma excavatum.
